Pathway: Fatty acid degradation - Aeromonas jandaei
KEGG pathway ajd00071
Organism: Aeromonas jandaei (Prokaryotes > Bacteria > other Gammaproteobacteria > Aeromonas)
Genes are placed on KEGG's reference pathway by orthology. The organism may not use every step.
Only part of this genome's gene assignments is listed here.
Class: Metabolism > Lipid metabolism

beta-Oxidation (module M00087, complete in this genome):
1) Palmitoyl-CoA => trans-Hexadec-2-enoyl-CoA. Reaction R01279.
2) trans-Hexadec-2-enoyl-CoA <=> (S)-3-Hydroxyhexadecanoyl-CoA. (S)-3-Hydroxyhexadecanoyl-CoA <=> trans-Hexadec-2-enoyl-CoA + H2O (R04738, EC 4.2.1.17). Catalysed by 3-hydroxyacyl-CoA dehydrogenase / enoyl-CoA hydratase / 3-hydroxybutyryl-CoA epimerase: fadJ (I6H43_20910); 3-hydroxyacyl-CoA dehydrogenase / enoyl-CoA hydratase / 3-hydroxybutyryl-CoA epimerase / enoyl-CoA isomerase: fadB (I6H43_10195).
3) (S)-3-Hydroxyhexadecanoyl-CoA <=> 3-Oxopalmitoyl-CoA. (S)-3-Hydroxyhexadecanoyl-CoA + NAD+ <=> 3-Oxopalmitoyl-CoA + NADH + H+ (R04737, EC 1.1.1.35). Catalysed by 3-hydroxyacyl-CoA dehydrogenase / enoyl-CoA hydratase / 3-hydroxybutyryl-CoA epimerase: fadJ; 3-hydroxyacyl-CoA dehydrogenase / enoyl-CoA hydratase / 3-hydroxybutyryl-CoA epimerase / enoyl-CoA isomerase: fadB.
4) 3-Oxopalmitoyl-CoA <=> Tetradecanoyl-CoA + Acetyl-CoA. Tetradecanoyl-CoA + Acetyl-CoA <=> CoA + 3-Oxopalmitoyl-CoA (R03991, EC 2.3.1.16). Catalysed by acetyl-CoA acyltransferase: fadA (I6H43_10200), fadI (I6H43_20905).
5) Tetradecanoyl-CoA => trans-Tetradec-2-enoyl-CoA. Reaction R03990.
6) trans-Tetradec-2-enoyl-CoA <=> (S)-3-Hydroxytetradecanoyl-CoA. (S)-3-Hydroxytetradecanoyl-CoA <=> trans-Tetradec-2-enoyl-CoA + H2O (R04740, EC 4.2.1.17). Catalysed by 3-hydroxyacyl-CoA dehydrogenase / enoyl-CoA hydratase / 3-hydroxybutyryl-CoA epimerase: fadJ; 3-hydroxyacyl-CoA dehydrogenase / enoyl-CoA hydratase / 3-hydroxybutyryl-CoA epimerase / enoyl-CoA isomerase: fadB.
7) (S)-3-Hydroxytetradecanoyl-CoA <=> 3-Oxotetradecanoyl-CoA. (S)-3-Hydroxytetradecanoyl-CoA + NAD+ <=> 3-Oxotetradecanoyl-CoA + NADH (R04739, EC 1.1.1.35). Catalysed by 3-hydroxyacyl-CoA dehydrogenase / enoyl-CoA hydratase / 3-hydroxybutyryl-CoA epimerase: fadJ; 3-hydroxyacyl-CoA dehydrogenase / enoyl-CoA hydratase / 3-hydroxybutyryl-CoA epimerase / enoyl-CoA isomerase: fadB.
8) 3-Oxotetradecanoyl-CoA <=> Lauroyl-CoA + Acetyl-CoA. Lauroyl-CoA + Acetyl-CoA <=> CoA + 3-Oxotetradecanoyl-CoA (R03858, EC 2.3.1.16). Catalysed by acetyl-CoA acyltransferase: fadA, fadI.
9) Lauroyl-CoA => 2-trans-Dodecenoyl-CoA. Reaction R03857.
10) 2-trans-Dodecenoyl-CoA <=> (S)-3-Hydroxydodecanoyl-CoA. (S)-3-Hydroxydodecanoyl-CoA <=> 2-trans-Dodecenoyl-CoA + H2O (R04170, EC 4.2.1.17). Catalysed by 3-hydroxyacyl-CoA dehydrogenase / enoyl-CoA hydratase / 3-hydroxybutyryl-CoA epimerase: fadJ; 3-hydroxyacyl-CoA dehydrogenase / enoyl-CoA hydratase / 3-hydroxybutyryl-CoA epimerase / enoyl-CoA isomerase: fadB.
11) (S)-3-Hydroxydodecanoyl-CoA <=> 3-Oxododecanoyl-CoA. (S)-3-Hydroxydodecanoyl-CoA + NAD+ <=> 3-Oxododecanoyl-CoA + NADH + H+ (R04741, EC 1.1.1.35). Catalysed by 3-hydroxyacyl-CoA dehydrogenase / enoyl-CoA hydratase / 3-hydroxybutyryl-CoA epimerase: fadJ; 3-hydroxyacyl-CoA dehydrogenase / enoyl-CoA hydratase / 3-hydroxybutyryl-CoA epimerase / enoyl-CoA isomerase: fadB.
12) 3-Oxododecanoyl-CoA <=> Decanoyl-CoA + Acetyl-CoA. Decanoyl-CoA + Acetyl-CoA <=> CoA + 3-Oxododecanoyl-CoA (R04742, EC 2.3.1.16). Catalysed by acetyl-CoA acyltransferase: fadA, fadI.
13) Decanoyl-CoA => trans-Dec-2-enoyl-CoA. Reaction R04754.
14) trans-Dec-2-enoyl-CoA <=> (S)-Hydroxydecanoyl-CoA. (S)-Hydroxydecanoyl-CoA <=> trans-Dec-2-enoyl-CoA + H2O (R04744, EC 4.2.1.17). Catalysed by 3-hydroxyacyl-CoA dehydrogenase / enoyl-CoA hydratase / 3-hydroxybutyryl-CoA epimerase: fadJ; 3-hydroxyacyl-CoA dehydrogenase / enoyl-CoA hydratase / 3-hydroxybutyryl-CoA epimerase / enoyl-CoA isomerase: fadB.
15) (S)-Hydroxydecanoyl-CoA <=> 3-Oxodecanoyl-CoA. Reaction R04743.
16) 3-Oxodecanoyl-CoA <=> Octanoyl-CoA + Acetyl-CoA. Octanoyl-CoA + Acetyl-CoA <=> CoA + 3-Oxodecanoyl-CoA (R03778, EC 2.3.1.16). Catalysed by acetyl-CoA acyltransferase: fadA, fadI.
17) Octanoyl-CoA => trans-Oct-2-enoyl-CoA. Reaction R03777.
18) trans-Oct-2-enoyl-CoA <=> (S)-3-Hydroxyoctanoyl-CoA. (S)-3-Hydroxyoctanoyl-CoA <=> trans-Oct-2-enoyl-CoA + H2O (R04746, EC 4.2.1.17). Catalysed by 3-hydroxyacyl-CoA dehydrogenase / enoyl-CoA hydratase / 3-hydroxybutyryl-CoA epimerase: fadJ; 3-hydroxyacyl-CoA dehydrogenase / enoyl-CoA hydratase / 3-hydroxybutyryl-CoA epimerase / enoyl-CoA isomerase: fadB.
19) (S)-3-Hydroxyoctanoyl-CoA <=> 3-Oxooctanoyl-CoA. (S)-3-Hydroxyoctanoyl-CoA + NAD+ <=> 3-Oxooctanoyl-CoA + NADH + H+ (R04745, EC 1.1.1.35). Catalysed by 3-hydroxyacyl-CoA dehydrogenase / enoyl-CoA hydratase / 3-hydroxybutyryl-CoA epimerase: fadJ; 3-hydroxyacyl-CoA dehydrogenase / enoyl-CoA hydratase / 3-hydroxybutyryl-CoA epimerase / enoyl-CoA isomerase: fadB.
20) 3-Oxooctanoyl-CoA <=> Hexanoyl-CoA + Acetyl-CoA. Hexanoyl-CoA + Acetyl-CoA <=> CoA + 3-Oxooctanoyl-CoA (R04747, EC 2.3.1.16). Catalysed by acetyl-CoA acyltransferase: fadA, fadI.
21) Hexanoyl-CoA => trans-Hex-2-enoyl-CoA. Reaction R04751.
22) trans-Hex-2-enoyl-CoA <=> (S)-Hydroxyhexanoyl-CoA. (S)-Hydroxyhexanoyl-CoA <=> trans-Hex-2-enoyl-CoA + H2O (R04749, EC 4.2.1.17). Catalysed by 3-hydroxyacyl-CoA dehydrogenase / enoyl-CoA hydratase / 3-hydroxybutyryl-CoA epimerase: fadJ; 3-hydroxyacyl-CoA dehydrogenase / enoyl-CoA hydratase / 3-hydroxybutyryl-CoA epimerase / enoyl-CoA isomerase: fadB.
23) (S)-Hydroxyhexanoyl-CoA <=> 3-Oxohexanoyl-CoA. (S)-Hydroxyhexanoyl-CoA + NAD+ <=> 3-Oxohexanoyl-CoA + NADH + H+ (R04748, EC 1.1.1.35). Catalysed by 3-hydroxyacyl-CoA dehydrogenase / enoyl-CoA hydratase / 3-hydroxybutyryl-CoA epimerase: fadJ; 3-hydroxyacyl-CoA dehydrogenase / enoyl-CoA hydratase / 3-hydroxybutyryl-CoA epimerase / enoyl-CoA isomerase: fadB.
24) 3-Oxohexanoyl-CoA <=> Butanoyl-CoA + Acetyl-CoA. Acetyl-CoA + Butanoyl-CoA <=> CoA + 3-Oxohexanoyl-CoA (R01177, EC 2.3.1.16, 2.3.1.9). Catalysed by acetyl-CoA C-acetyltransferase: I6H43_20845; acetyl-CoA acyltransferase: fadA, fadI.
25) Butanoyl-CoA => Crotonoyl-CoA. Reaction R01175.
26) Crotonoyl-CoA <=> (S)-3-Hydroxybutanoyl-CoA. (S)-3-Hydroxybutanoyl-CoA <=> Crotonoyl-CoA + H2O (R03026, EC 4.2.1.17). Catalysed by 3-hydroxyacyl-CoA dehydrogenase / enoyl-CoA hydratase / 3-hydroxybutyryl-CoA epimerase: fadJ; 3-hydroxyacyl-CoA dehydrogenase / enoyl-CoA hydratase / 3-hydroxybutyryl-CoA epimerase / enoyl-CoA isomerase: fadB.
27) (S)-3-Hydroxybutanoyl-CoA <=> Acetoacetyl-CoA. (S)-3-Hydroxybutanoyl-CoA + NAD+ <=> Acetoacetyl-CoA + NADH + H+ (R01975, EC 1.1.1.35). Catalysed by 3-hydroxyacyl-CoA dehydrogenase / enoyl-CoA hydratase / 3-hydroxybutyryl-CoA epimerase: fadJ; 3-hydroxyacyl-CoA dehydrogenase / enoyl-CoA hydratase / 3-hydroxybutyryl-CoA epimerase / enoyl-CoA isomerase: fadB.
28) Acetoacetyl-CoA <=> Acetyl-CoA. 2 Acetyl-CoA <=> CoA + Acetoacetyl-CoA (R00238, EC 2.3.1.16, 2.3.1.9). Catalysed by acetyl-CoA C-acetyltransferase: I6H43_20845; acetyl-CoA acyltransferase: fadA, fadI.

Further reactions:
  Hexadecanoic acid <=> Palmitoyl-CoA. ATP + Hexadecanoic acid + CoA <=> AMP + Palmitoyl-CoA + Diphosphate (R01280, EC 6.2.1.3). Catalysed by long-chain-fatty-acid---CoA ligase: I6H43_01555, I6H43_07310, fadD (I6H43_21235).
  (S)-3-Hydroxybutanoyl-CoA <=> (R)-3-Hydroxybutanoyl-CoA (R03276, EC 5.1.2.3). Catalysed by 3-hydroxyacyl-CoA dehydrogenase / enoyl-CoA hydratase / 3-hydroxybutyryl-CoA epimerase: fadJ; 3-hydroxyacyl-CoA dehydrogenase / enoyl-CoA hydratase / 3-hydroxybutyryl-CoA epimerase / enoyl-CoA isomerase: fadB.
  cis,cis-3,6-Dodecadienoyl-CoA <=> trans,cis-Lauro-2,6-dienoyl-CoA (R04756, EC 5.3.3.8). Catalysed by 3-hydroxyacyl-CoA dehydrogenase / enoyl-CoA hydratase / 3-hydroxybutyryl-CoA epimerase / enoyl-CoA isomerase: fadB.
  Primary alcohol <=> Aldehyde. Primary alcohol + NAD+ <=> Aldehyde + NADH + H+ (R00623, EC 1.1.1.1). Catalysed by acetaldehyde dehydrogenase / alcohol dehydrogenase: adhE (I6H43_18685); alcohol dehydrogenase: yiaY (I6H43_03665).

Modules complete in this genome:
  beta-Oxidation, acyl-CoA synthesis (M00086)
  beta-Oxidation (M00087)
